PpGpp biosynthesis in Shewanella canadensis

Class: Purine metabolism. Proteins placed by automatic annotation (unreviewed entries).

Sub-pathway: ppGpp from GDP
Step 1 of 1: guanosine-3',5'-bis(diphosphate) 3'-diphosphatase (EC 3.1.7.2). Genes: EKG38_21185 (A0A3S0K6Z7)
  guanosine 3',5'-bis(diphosphate) + H2O = GDP + diphosphate + H(+) [RHEA:14253]
